A KEGG organism pathway
Organism: Rhizobium rosettiformans (Prokaryotes > Bacteria > Alphaproteobacteria > Rhizobium)
The steps and any description are KEGG's general ones. This genome's genes are matched to them by orthology.
Only part of this genome's gene assignments is listed here.

## Reactions
- (2R)-3-Sulfolactate <=> 3-Sulfopyruvate. (2R)-3-Sulfolactate + NAD+ <=> 3-Sulfopyruvate + NADH + H+ (R07136, EC 1.1.1.37). Catalysed by malate dehydrogenase: mdh (D4A92_04775).
- Links (2R)-3-Sulfolactate and 3-Sulfopyruvate. (2R)-3-Sulfolactate + NADP+ <=> 3-Sulfopyruvate + NADPH + H+ (R07137, EC 1.1.1.338). Catalysed by (2R)-3-sulfolactate dehydrogenase (NADP+): D4A92_00210.

This pathway is Sulfoquinovose metabolism - Rhizobium rosettiformans.
KEGG pathway rros00566
